EMBL GEMs Segniliparus rugosus ATCC BAA 974: Fatty Acid Degradation
Organism: Segniliparus rugosus ATCC BAA 974
3 reactions and 6 genes.
The model file names no subsystems; reactions are grouped by the subsystem or pathway that their identifiers have in BiGG, VMH, KEGG or MetaCyc, so a group may be only a fragment of its pathway.

1. Acyl-CoA dehydrogenase (butanoyl-CoA), EC 1.3.99.2
   Crotonoyl-CoA + H+ + Nicotinamide adenine dinucleotide - reduced → Butanoyl-CoA + Nicotinamide adenine dinucleotide  (cytosol)
   Genes: WP_007466826.1 or WP_007472223.1 or WP_040584937.1

2. Acyl-CoA dehydrogenase (hexanoyl-CoA), EC 1.3.1.44
   H+ + Trans-Hex-2-enoyl-CoA + Nicotinamide adenine dinucleotide - reduced → Hexanoyl-CoA (n-C6:0CoA) + Nicotinamide adenine dinucleotide  (cytosol)
   Genes: WP_007472223.1

3. Fatty acid  CoA ligase  tetradecanoate
   ATP + Coenzyme A + Tetradecanoate (n-C14:0) → AMP + Diphosphate + Tetradecanoyl-CoA (n-C14:0CoA)  (cytosol)
   Genes: WP_007466818.1 or WP_021030882.1 or WP_051357458.1

Genes: WP_007466826.1, WP_007472223.1, WP_040584937.1, WP_007466818.1, WP_021030882.1, WP_051357458.1